Gut microbiome atlas model msp_0650: Polyketide sugar unit biosynthesis
Organism: unclassified Agathobaculum (metagenomic species pangenome msp_0650)
3 reactions.
The model file names no subsystems; reactions are grouped by the subsystem or pathway that their identifiers have in BiGG, VMH, KEGG or MetaCyc, so a group may be only a fragment of its pathway.

1. rxn04285, EC 2.6.1.89
   2-Oxoglutarate + dTDP-3-amino-3,6-dideoxy-D-glucose -> L-Glutamate + dTDP-3-oxo-6-deoxy-D-glucose  (cytosol)

2. rxn04288, EC 2.6.1.-
   2-Oxoglutarate + dTDP-3-amino-3,4,6-trideoxy-D-glucose -> L-Glutamate + dTDP-3-oxo-4,6-dideoxy-D-glucose  (cytosol)

3. dTDP-4-oxo-2,6-dideoxy-D-glucose:NADP+ 3-oxidoreductase (rxn14275), EC 1.1.1.-
   NADPH + H+ + dTDP-3,4-dioxo-2,6-dideoxy-D-glucose <-> NADP + dTDP-4-oxo-2,6-dideoxy-D-glucose  (cytosol)